# Pentose phosphate pathway - Kosmotoga olearia
KEGG pathway kol00030
Organism: Kosmotoga olearia (Prokaryotes > Bacteria > Thermotogota > Kosmotoga)
Genes are placed on KEGG's reference pathway by orthology. The organism may not use every step.
Class: Metabolism > Carbohydrate metabolism

The pentose phosphate pathway is a process of glucose turnover that produces NADPH as reducing equivalents and pentoses as essential parts of nucleotides. There are two different phases in the pathway. One is irreversible oxidative phase in which glucose-6P is converted to ribulose-5P by oxidative decarboxylation, and NADPH is generated. The other is reversible non-oxidative phase in which phosphorylated sugars are interconverted to generate xylulose-5P, ribulose-5P, and ribose-5P. Phosphoribosyl pyrophosphate (PRPP) formed from ribose-5P is an activated compound used in the biosynthesis of histidine and purine/pyrimidine nucleotides. This pathway map also shows the Entner-Doudoroff pathway where 6-P-gluconate is dehydrated and then cleaved into pyruvate and glyceraldehyde-3P.

## Pentose phosphate pathway, non-oxidative phase, fructose-6P => ribose-5P (module M00007, complete in this genome)
1) D-Fructose 6-phosphate + D-Glyceraldehyde 3-phosphate <=> D-Erythrose 4-phosphate + D-Xylulose 5-phosphate (R01067, EC 2.2.1.1). Catalysed by transketolase: Kole_0992, Kole_0993, Kole_0893.
2) D-Erythrose 4-phosphate + D-Fructose 6-phosphate <=> Sedoheptulose 7-phosphate + D-Glyceraldehyde 3-phosphate. Sedoheptulose 7-phosphate + D-Glyceraldehyde 3-phosphate <=> D-Erythrose 4-phosphate + D-Fructose 6-phosphate (R08575, EC 2.2.1.2). Catalysed by transaldolase: Kole_1872.
3) Sedoheptulose 7-phosphate + D-Glyceraldehyde 3-phosphate <=> D-Ribose 5-phosphate + D-Xylulose 5-phosphate (R01641, EC 2.2.1.1). Catalysed by transketolase: Kole_0992, Kole_0993, Kole_0893.
4) D-Xylulose 5-phosphate <=> D-Ribulose 5-phosphate. D-Ribulose 5-phosphate <=> D-Xylulose 5-phosphate (R01529, EC 5.1.3.1). Catalysed by ribulose-phosphate 3-epimerase: Kole_1941.
5) D-Ribulose 5-phosphate <=> D-Ribose 5-phosphate. D-Ribose 5-phosphate <=> D-Ribulose 5-phosphate (R01056, EC 5.3.1.6). Catalysed by ribose 5-phosphate isomerase B: Kole_0020.

## Pentose phosphate pathway (Pentose phosphate cycle) (module M00004, partly present)
1) beta-D-Glucose 6-phosphate => D-Glucono-1,5-lactone 6-phosphate. Reaction R02736 or R10907. No gene is listed for this step.
2) D-Glucono-1,5-lactone 6-phosphate => 6-Phospho-D-gluconate. Reaction R02035. No gene is listed for this step.
3) 6-Phospho-D-gluconate => D-Ribulose 5-phosphate. Reaction R01528 or R10221. No gene is listed for this step.
4) D-Ribulose 5-phosphate <=> D-Xylulose 5-phosphate. Reaction R01529 (Kole_1941), as in step 4 of module M00007.
5) From the product of step 3: D-Ribulose 5-phosphate <=> D-Ribose 5-phosphate. Reaction R01056 (Kole_0020), as in step 5 of module M00007.
6) D-Ribose 5-phosphate + D-Xylulose 5-phosphate <=> Sedoheptulose 7-phosphate + D-Glyceraldehyde 3-phosphate. Reaction R01641 (Kole_0992, Kole_0993, Kole_0893), as in step 3 of module M00007.
7) Sedoheptulose 7-phosphate + D-Glyceraldehyde 3-phosphate <=> D-Erythrose 4-phosphate + D-Fructose 6-phosphate. Reaction R08575 (Kole_1872), as in step 2 of module M00007.
8) D-Erythrose 4-phosphate + D-Xylulose 5-phosphate <=> D-Fructose 6-phosphate + D-Glyceraldehyde 3-phosphate. Reaction R01067 (Kole_0992, Kole_0993, Kole_0893), as in step 1 of module M00007.
9) D-Fructose 6-phosphate <=> alpha-D-Glucose 6-phosphate. alpha-D-Glucose 6-phosphate <=> D-Fructose 6-phosphate (R13199, EC 5.3.1.9). Catalysed by glucose-6-phosphate isomerase: Kole_0178.
10) alpha-D-Glucose 6-phosphate <=> beta-D-Glucose 6-phosphate (R02739, EC 5.3.1.9). Catalysed by glucose-6-phosphate isomerase: Kole_0178.

## Formaldehyde assimilation, ribulose monophosphate pathway (module M00345, partly present)
1) D-Ribulose 5-phosphate + Formaldehyde <=> D-arabino-Hex-3-ulose 6-phosphate. Reaction R05338. No gene is listed for this step.
2) D-arabino-Hex-3-ulose 6-phosphate <=> D-Fructose 6-phosphate. Reaction R05339. No gene is listed for this step.
3) D-Fructose 6-phosphate => D-Fructose 1,6-bisphosphate. ATP + D-Fructose 6-phosphate <=> ADP + D-Fructose 1,6-bisphosphate (R00756, EC 2.7.1.11). Catalysed by 6-phosphofructokinase 1: Kole_1624; 6-phosphofructokinase 2: Kole_0851; ATP-dependent phosphofructokinase / diphosphate-dependent phosphofructokinase: Kole_1014, Kole_1696.
4) D-Fructose 1,6-bisphosphate <=> D-Glyceraldehyde 3-phosphate. D-Fructose 1,6-bisphosphate <=> Glycerone phosphate + D-Glyceraldehyde 3-phosphate (R01068, EC 4.1.2.13). Catalysed by fructose-bisphosphate aldolase, class II: Kole_1652.

## Further reactions
* D-Ribose 5-phosphate <=> 5-Phospho-alpha-D-ribose 1-diphosphate. ATP + D-Ribose 5-phosphate <=> AMP + 5-Phospho-alpha-D-ribose 1-diphosphate (R01049, EC 2.7.6.1). Catalysed by ribose-phosphate pyrophosphokinase: Kole_1733.
* D-Glyceraldehyde => D-Glycerate. D-Glyceraldehyde + H2O + Oxidized ferredoxin <=> D-Glycerate + H+ + Reduced ferredoxin (R08571, EC 1.2.7.5). Catalysed by aldehyde:ferredoxin oxidoreductase: Kole_1088.
* D-Fructose 6-phosphate <=> D-Fructose 1,6-bisphosphate. Diphosphate + D-Fructose 6-phosphate <=> Orthophosphate + D-Fructose 1,6-bisphosphate (R00764, EC 2.7.1.90). Catalysed by ATP-dependent phosphofructokinase / diphosphate-dependent phosphofructokinase: Kole_1014, Kole_1696.
* D-Fructose 1,6-bisphosphate => D-Fructose 6-phosphate. D-Fructose 1,6-bisphosphate + H2O <=> D-Fructose 6-phosphate + Orthophosphate (R00762, EC 3.1.3.11). Catalysed by fructose-1,6-bisphosphatase II: Kole_0646.
* alpha-D-Glucose 6-phosphate <=> beta-D-Fructose 6-phosphate (R02740, EC 5.3.1.9). Catalysed by glucose-6-phosphate isomerase: Kole_0178.
* D-Glycerate => 2-Phospho-D-glycerate. D-Glycerate + ATP <=> 2-Phospho-D-glycerate + ADP (R08572, EC 2.7.1.165). Catalysed by glycerate 2-kinase: Kole_1768.
* D-Ribose <=> D-Ribose 5-phosphate. ATP + D-Ribose <=> ADP + D-Ribose 5-phosphate (R01051, EC 2.7.1.15). Catalysed by ribokinase: Kole_0407, Kole_0601, Kole_0581.
* alpha-D-Ribose 1-phosphate <=> D-Ribose 5-phosphate (R01057, EC 5.4.2.2, 5.4.2.7). Catalysed by phosphoglucomutase: Kole_1918; phosphopentomutase: Kole_0045.
* 2-Deoxy-D-ribose 1-phosphate <=> 2-Deoxy-D-ribose 5-phosphate (R02749, EC 5.4.2.7). Catalysed by phosphopentomutase: Kole_0045.
* 2-Deoxy-D-ribose 5-phosphate <=> D-Glyceraldehyde 3-phosphate. 2-Deoxy-D-ribose 5-phosphate <=> D-Glyceraldehyde 3-phosphate + Acetaldehyde (R01066, EC 4.1.2.4). Catalysed by deoxyribose-phosphate aldolase: Kole_1687.
* Deoxyribose <=> 2-Deoxy-D-ribose 5-phosphate. 2-Deoxy-D-ribose 5-phosphate + ADP <=> Deoxyribose + ATP (R02750, EC 2.7.1.15). Catalysed by ribokinase: Kole_0407, Kole_0601, Kole_0581.

## Modules complete in this genome
* PRPP biosynthesis, ribose-5P => PRPP (M00005)
* Pentose phosphate pathway, non-oxidative phase, fructose-6P => ribose-5P (M00007)
